Organism: Oceanospirillum linum. Proteins placed by automatic annotation (unreviewed entries).

Sub-pathway: 7,8-diaminononanoate from 8-amino-7-oxononanoate (SAM route)
Step 1 of 1: adenosylmethionine--8-amino-7-oxononanoate transaminase (EC 2.6.1.62). Genes: bioA (BTA35_0215615, A0A1T1H858)
  (8S)-8-amino-7-oxononanoate + S-adenosyl-L-methionine = S-adenosyl-4-methylsulfanyl-2-oxobutanoate + (7R,8S)-7,8-diammoniononanoate [RHEA:16861]

Sub-pathway: biotin from 7,8-diaminononanoate
Step 1 of 2: dethiobiotin synthase (EC 6.3.3.3). Genes: bioD (BTA35_0202830, A0A1T1HF11)
  (7R,8S)-7,8-diammoniononanoate + CO2 + ATP = (4R,5S)-dethiobiotin + ADP + phosphate + 3 H(+) [RHEA:15805]
Step 2 of 2: biotin synthase (EC 2.8.1.6). Genes: bioB (BTA35_0202810, A0A1T1HGJ5)
  (4R,5S)-dethiobiotin + (sulfur carrier)-SH + 2 reduced [2Fe-2S]-[ferredoxin] + 2 S-adenosyl-L-methionine = (sulfur carrier)-H + biotin + 2 5'-deoxyadenosine + 2 L-methionine + 2 oxidized [2Fe-2S]-[ferredoxin] [RHEA:22060]

Not placed at a step:
Member: malonyl-[acyl-carrier protein] O-methyltransferase (EC 2.1.1.197). Genes: bioC (BTA35_0202825, A0A1T1HGE7)
  malonyl-[ACP] + S-adenosyl-L-methionine = malonyl-[ACP] methyl ester + S-adenosyl-L-homocysteine [RHEA:17105]
Member: 8-amino-7-oxononanoate synthase (EC 2.3.1.47). Genes: bioF (BTA35_0202815, A0A1T1HGH3)
  6-carboxyhexanoyl-[ACP] + L-alanine + H(+) = (8S)-8-amino-7-oxononanoate + holo-[ACP] + CO2 [RHEA:42288]

Pathway: biotin biosynthesis (cofactor biosynthesis) in Oceanospirillum linum.
